Organism: Zea mays
Source: MapMan bin assignment (PLAZA 5.0)

Associated component POT (2):
- LOC100273602 (uncharacterized LOC100273602)
- Zm00001eb424570

Associated TERT:POT-interacting component ARM (1):
LOC100191403

MapMan bin: Cell cycle organisation > DNA replication > telomere replication > telomerase ribonucleoprotein complex
Identifier: 13.2.5.1
Parent bin: Cell cycle organisation > DNA replication > telomere replication
Child terms with annotated genes: Cell cycle organisation > DNA replication > telomere replication > telomerase ribonucleoprotein complex > associated component POT (2); Cell cycle organisation > DNA replication > telomere replication > telomerase ribonucleoprotein complex > associated TERT:POT-interacting component ARM (1)
